beta-Alanine metabolism - Penaeus vannamei (Pacific white shrimp)
KEGG pathway pvm00410
Organism: Penaeus vannamei (Pacific white shrimp) (Eukaryotes > Animals > other Arthropods > Crustaceans)
Derived from the reference map by orthology, which does not show that the pathway is active here.
Class: Metabolism > Metabolism of other amino acids

## Pyrimidine degradation, uracil => beta-alanine, thymine => 3-aminoisobutanoate (module M00046, complete in this genome)
1) Uracil <=> 5,6-Dihydrouracil. 5,6-Dihydrouracil + NADP+ <=> Uracil + NADPH + H+ (R00978, EC 1.3.1.2). Catalysed by dihydropyrimidine dehydrogenase (NADP+): su(r) (113812764).
2) 5,6-Dihydrouracil <=> 3-Ureidopropionate. 5,6-Dihydrouracil + H2O <=> 3-Ureidopropionate (R02269, EC 3.5.2.2). Catalysed by dihydropyrimidinase: CRMP (113815990).
3) 3-Ureidopropionate <=> beta-Alanine. 3-Ureidopropionate + H2O <=> beta-Alanine + CO2 + Ammonia (R00905, EC 3.5.1.6). Catalysed by beta-ureidopropionase: pyd3 (113824469).
4) New starting compound: Thymine => (R)-5,6-Dihydrothymine. (R)-5,6-Dihydrothymine + NADP+ <=> Thymine + NADPH + H+ (R01415, EC 1.3.1.2). Catalysed by dihydropyrimidine dehydrogenase (NADP+): su(r).
5) (R)-5,6-Dihydrothymine => (R)-3-Ureidoisobutyrate. (R)-5,6-Dihydrothymine + H2O <=> (R)-3-Ureidoisobutyrate (R03055, EC 3.5.2.2). Catalysed by dihydropyrimidinase: CRMP.
6) (R)-3-Ureidoisobutyrate => (R)-3-Amino-2-methylpropanoate. (R)-3-Ureidoisobutyrate + H2O <=> (R)-3-Amino-2-methylpropanoate + CO2 + Ammonia (R04666, EC 3.5.1.6). Catalysed by beta-ureidopropionase: pyd3.

## Malonate semialdehyde pathway, propanoyl-CoA => acetyl-CoA (module M00013, partly present)
1) Propanoyl-CoA <=> Propenoyl-CoA. Electron-transferring flavoprotein + Propanoyl-CoA <=> Reduced electron-transferring flavoprotein + Propenoyl-CoA (R04432, EC 1.3.8.1). Catalysed by butyryl-CoA dehydrogenase: Arc42 (113829792). Alternatively: Propanoyl-CoA + Oxygen <=> Propenoyl-CoA + Hydrogen peroxide (R12356, EC 1.3.3.6). Catalysed by acyl-CoA oxidase: 113818451, 113821460, 113829127, ACOX1 (113830051).
2) Propenoyl-CoA <=> 3-Hydroxypropionyl-CoA. 3-Hydroxypropionyl-CoA <=> Propenoyl-CoA + H2O (R03045, EC 4.2.1.17). Catalysed by enoyl-CoA hydratase: Echs1 (113811244); enoyl-CoA hydratase / long-chain 3-hydroxyacyl-CoA dehydrogenase: Mtpalpha (113805029).
3) 3-Hydroxypropionyl-CoA <=> 3-Hydroxypropanoate. 3-Hydroxypropanoate + CoA <=> 3-Hydroxypropionyl-CoA + H2O (R03158, EC 3.1.2.4). Catalysed by 3-hydroxyisobutyryl-CoA hydrolase: Hibch (113802658).
4) 3-Hydroxypropanoate <=> 3-Oxopropanoate. Reaction R01608. No gene is listed for this step.
5) 3-Oxopropanoate => Acetyl-CoA. 3-Oxopropanoate + CoA + NAD+ <=> Acetyl-CoA + CO2 + NADH + H+ (R00705, EC 1.2.1.18, 1.2.1.27). Catalysed by malonate-semialdehyde dehydrogenase (acetylating) / methylmalonate-semialdehyde dehydrogenase: 113808752. Alternatively: 3-Oxopropanoate + CoA + NADP+ <=> Acetyl-CoA + CO2 + NADPH + H+ (R00706, EC 1.2.1.18). Catalysed by malonate-semialdehyde dehydrogenase (acetylating) / methylmalonate-semialdehyde dehydrogenase: 113808752.

## Further reactions
  beta-Alanine <=> 3-Oxopropanoate. beta-Alanine + 2-Oxoglutarate <=> 3-Oxopropanoate + L-Glutamate (R00908, EC 2.6.1.19). Catalysed by 4-aminobutyrate aminotransferase / (S)-3-amino-2-methylpropionate transaminase: Gabat (113828152).
  Carnosine => beta-Alanine + L-Histidine. Carnosine + H2O <=> beta-Alanine + L-Histidine (R01166, EC 3.4.13.18). Catalysed by cytosolic nonspecific dipeptidase: Cndp2 (113817189).
  L-Aspartate => beta-Alanine. L-Aspartate <=> beta-Alanine + CO2 (R00489, EC 4.1.1.11, 4.1.1.15). Catalysed by glutamate decarboxylase: Gad1 (113825626); sulfinoalanine decarboxylase / aspartate 1-decarboxylase: 113806937, 113810978, b (113820734).
  Malonyl-CoA => Acetyl-CoA. Malonyl-CoA <=> Acetyl-CoA + CO2 (R00233, EC 4.1.1.9). Catalysed by malonyl-CoA decarboxylase: 113823999.
  Spermine => Spermidine + 3-Aminopropanal. Spermine + Oxygen + H2O <=> Spermidine + 3-Aminopropanal + Hydrogen peroxide (R09076, EC 1.5.3.16). Catalysed by spermine oxidase: 113825972, 113829234, 113829235.
  3-Aminopropanal => beta-Alanine. 3-Aminopropanal + NAD+ + H2O <=> beta-Alanine + NADH + H+ (R00904, EC 1.2.1.3, 1.2.1.5). Catalysed by aldehyde dehydrogenase (NAD+): 113803075, Aldh (113813438), 113823713; aldehyde dehydrogenase (NAD(P)+): Aldh-III (113807648), 113825730; aldehyde dehydrogenase family 9 member A1: 113817093; aldehyde dehydrogenase family 7 member A1: Aldh7A1 (113805908).
  4-Aminobutyraldehyde => 4-Aminobutanoate. 4-Aminobutyraldehyde + NAD+ + H2O <=> 4-Aminobutanoate + NADH + H+ (R02549, EC 1.2.1.3). Catalysed by aldehyde dehydrogenase (NAD+): 113803075, Aldh, 113823713; aldehyde dehydrogenase family 9 member A1: 113817093; aldehyde dehydrogenase family 7 member A1: Aldh7A1.

## Compounds on the reference map, across all species
Acetyl-CoA; L-Aspartate; Malonyl-CoA; beta-Alanine; Propanoyl-CoA; Uracil; L-Histidine; 3-Oxopropanoate; Spermidine; 4-Aminobutanoate; Malonate; Carnosine; 5,6-Dihydrouracil; 4-Aminobutyraldehyde; Spermine; Propynoate; Pantothenate; Propenoyl-CoA; 1,3-Diaminopropane; 3-Hydroxypropanoate; N-Acetyl-beta-alanine; beta-Alanyl-N(pi)-methyl-L-histidine; beta-Alanyl-CoA; 3-Ureidopropionate; D-4'-Phosphopantothenate; Quinolinate; beta-Alanyl-L-arginine; beta-Alanyl-L-lysine; 3-Aminopropanal; 3-Hydroxypropionyl-CoA; beta-Nitropropanoate; 3-Aminopropiononitrile

## Modules complete in this genome
  Pyrimidine degradation, uracil => beta-alanine, thymine => 3-aminoisobutanoate (M00046)

## Related pathways
  Fatty acid biosynthesis; Pyrimidine metabolism; Alanine, aspartate and glutamate metabolism; Arginine and proline metabolism; Propanoate metabolism; Pantothenate and CoA biosynthesis
